# RNA processing > pre-mRNA splicing > U2-type-intron-specific major spliceosome > U1 small nuclear ribonucleoprotein particle (snRNP) > accessory protein activities > pre-mRNA-processing protein (PRP40C)

Organism: Zostera marina
Source: MapMan bin assignment (PLAZA 5.0)

Genes assigned to this bin (1):
- Zosma01g09690

Identifier: 16.2.1.1.5.5
Parent bin: RNA processing > pre-mRNA splicing > U2-type-intron-specific major spliceosome > U1 small nuclear ribonucleoprotein particle (snRNP) > accessory protein activities
